A KEGG organism pathway
Organism: Leclercia adecarboxylata (Prokaryotes > Bacteria > Enterobacteria > Leclercia)
The steps and any description are KEGG's general ones. This genome's genes are matched to them by orthology.

Interactions and regulation (reference wiring, genes placed by orthology):
APT61_03670 [qseC] activates APT61_03675 [qseB], APT61_16210 [kdpE] and APT61_05865 [glrR] by phosphorylation.
APT61_05865 [glrR] indirectly represses expression of APT61_17675 [fusK] and APT61_17670 [fusR].
APT61_03675 [qseB] induces expression of APT61_08395 [flhD] and APT61_08400 [flhC].
APT61_03675 [qseB] represses expression of APT61_17675 [fusK] and APT61_17670 [fusR].
APT61_05855 [glrK] activates APT61_05865 [glrR] by phosphorylation.
APT61_04915 [luxS] is linked to R-THMF (relation type not given).
R-THMF is linked to APT61_03110 [lsrR] (relation type not given).
APT61_03110 [lsrR] represses expression of APT61_03115 [lsrA], APT61_03130 [lsrB], APT61_03120 [lsrC], APT61_03125 [lsrD], APT61_03135 [lsrF], APT61_03140 [lsrG], APT61_03105 [lsrK] and APT61_03110 [lsrR].
APT61_17675 [fusK] activates APT61_17670 [fusR] by phosphorylation.
APT61_09615 [rpfF] is linked to APT61_09620 [gmr] via cis-2-Dodecenoic acid.
APT61_09620 [gmr] acts indirectly on APT61_05425 [bapA].
APT61_01895 [crp] induces expression of APT61_20930 [zur].

Genes:
APT61_04915: S-ribosylhomocysteinase [K07173; EC 4.4.1.21]
hfq (APT61_20340): RNA chaperone Hfq [K03666]
APT61_09505: anthranilate synthase [K01657; EC 4.1.3.27]
APT61_05630: phospho-2-dehydro-3-deoxyheptonate aldolase [K01626; EC 2.5.1.54]
APT61_12945: phospho-2-dehydro-3-deoxyheptonate aldolase [K01626; EC 2.5.1.54]
APT61_15960: phospho-2-dehydro-3-deoxyheptonate aldolase [K01626; EC 2.5.1.54]
APT61_10450: PhzF family phenazine biosynthesis protein [K06998; EC 5.3.3.17]
APT61_03670: sensor protein QseC [K07645; EC 2.7.13.3]
APT61_03675: two-component system response regulator [K07666]
APT61_05855: histidine kinase [K07711; EC 2.7.13.3]
APT61_05865: response regulator GlrR [K07715]
APT61_08395: transcriptional regulator [K02403]
APT61_08400: transcriptional regulator [K02402]
APT61_16210: two-component system response regulator [K07667]
APT61_17675: MASE1 sensor histidine kinase [K20263; EC 2.7.13.3]
APT61_17670: two-component system response regulator [K20264]
APT61_08195: LuxR family transcriptional regulator [K07782]
APT61_03130: autoinducer 2-binding protein lsrB [K10555]
APT61_03120: ABC transporter permease [K10556]
APT61_03125: autoinducer 2 import system permease LsrD [K10557]
APT61_03115: ABC transporter ATP-binding protein [K10558]
APT61_03105: autoinducer-2 kinase [K11216; EC 2.7.1.189]
APT61_03110: transcriptional regulator LsrR [K11531]
APT61_03135: autoinducer 2 aldolase [K08321; EC 2.3.1.245]
APT61_03140: autoinducer-2 (AI-2) modifying protein LsrG [K11530; EC 5.3.1.32]
APT61_10670: spermidine/putrescine ABC transporter substrate-binding protein [K02055]
APT61_10685: spermidine/putrescine ABC transporter permease [K02053]
APT61_10680: spermidine/putrescine ABC transporter permease [K02054]
APT61_10675: polyamine ABC transporter ATP-binding protein [K02052]
APT61_01505: leucine ABC transporter subunit substrate-binding protein LivK [K01999]
APT61_01525: leucine ABC transporter subunit substrate-binding protein LivK [K01999]
APT61_08300: branched chain amino acid ABC transporter substrate-binding protein [K01999]
APT61_11035: branched chain amino acid ABC transporter substrate-binding protein [K01999]
APT61_01530: branched-chain amino acid transporter permease subunit LivH [K01997]
APT61_08295: branched-chain amino acid transporter permease subunit LivH [K01997]
APT61_11055: ABC transporter permease [K01997]
livM (APT61_01535): branched-chain amino acid ABC transporter permease [K01998]
APT61_08290: branched-chain amino acid ABC transporter permease [K01998]
APT61_11050: ABC transporter ATP-binding protein [K01998]
livG (APT61_01540): ABC transporter ATP-binding protein [K01995]
APT61_08285: ABC transporter ATP-binding protein [K01995]
APT61_11045: ABC transporter ATP-binding protein [K01995]
livF (APT61_01545): ABC transporter ATP-binding protein [K01996]
APT61_08280: ABC transporter ATP-binding protein [K01996]
APT61_11040: ABC transporter ATP-binding protein [K01996]
rcsA (APT61_08040): helix-turn-helix transcriptional regulator [K07781]
APT61_09615: enoyl-CoA hydratase [K13816]
APT61_09620: RNase II stability modulator [K14051; EC 3.1.4.52]
APT61_05425: hypothetical protein [K20276]
APT61_08860: long-chain fatty acid--CoA ligase [K01897; EC 6.2.1.3]
APT61_01895: Crp/Fnr family transcriptional regulator [K10914]
APT61_20930: zinc uptake transcriptional repressor [K09823]
ribA (APT61_09570): GTP cyclohydrolase [K01497; EC 3.5.4.25]
ribD (APT61_17430): bifunctional diaminohydroxyphosphoribosylaminopyrimidine deaminase/5-amino-6-(5-phosphoribosylamino)uracil reductase [K11752; EC 3.5.4.26, 1.1.1.193]
APT61_05380: hypothetical protein [K09936]
APT61_05385: hypothetical protein [K09936]
APT61_10740: hypothetical protein [K09936]
APT61_07325: multidrug transporter permease [K18139]
APT61_10165: transporter [K18139]
APT61_09400: peptide ABC transporter substrate-binding protein [K15580]
APT61_09780: peptide ABC transporter substrate-binding protein [K15580]
APT61_14700: peptide ABC transporter substrate-binding protein [K15580]
oppB (APT61_09405): oligopeptide transporter permease [K15581]
APT61_09410: peptide ABC transporter permease [K15582]
oppD (APT61_09415): oligopeptide transporter ATP-binding component [K15583]
APT61_09420: peptide ABC transporter ATP-binding protein [K10823]
APT61_03820: peptide ABC transporter substrate-binding protein [K02035]
APT61_07515: ABC transporter substrate-binding protein [K02035]
APT61_11155: ABC transporter substrate-binding protein [K02035]
APT61_16765: ABC transporter substrate-binding protein [K02035]
APT61_03825: peptide permease [K02033]
APT61_07520: ABC transporter permease [K02033]
APT61_11150: peptide ABC transporter permease [K02033]
APT61_16770: peptide ABC transporter permease [K02033]
APT61_03830: peptide ABC transporter permease [K02034]
APT61_07525: D-ala-D-ala transporter subunit [K02034]
APT61_11145: ABC transporter permease [K02034]
APT61_16775: peptide ABC transporter permease [K02034]
APT61_03835: peptide ABC transporter ATP-binding protein [K02031]
APT61_07530: peptide ABC transporter ATP-binding protein [K02031]
APT61_11140: ABC transporter ATP-binding protein [K02031]
APT61_16780: peptide ABC transporter ATP-binding protein [K02031]
APT61_03840: peptide ABC transporter substrate-binding protein [K02032]
APT61_07535: peptide ABC transporter ATP-binding protein [K02032]
APT61_16785: peptide ABC transporter ATP-binding protein [K02032]
APT61_22095: membrane protein insertase YidC [K03217]
secE (APT61_21225): preprotein translocase subunit SecE [K03073]
secG (APT61_02785): preprotein translocase subunit SecG [K03075]
secY (APT61_02160): preprotein translocase subunit SecY [K03076]
yajC (APT61_17470): preprotein translocase subunit YajC [K03210]
secA (APT61_18570): preprotein translocase subunit SecA [K03070; EC 7.4.2.8]
APT61_01485: signal recognition particle-docking protein FtsY [K03110]
APT61_21560: preprotein translocase subunit SecB [K03071]
APT61_05580: signal recognition particle [K03106; EC 3.6.5.4]

The pathway described above: Quorum sensing - Leclercia adecarboxylata
KEGG pathway lax02024
Class: Cellular Processes > Cellular community - prokaryotes
